A KEGG organism pathway
Organism: Hymenobacter sp. PAMC 26628 (Prokaryotes > Bacteria > Bacteroidota > Hymenobacter)
Derived from the reference map by orthology, which does not show that the pathway is active here.

[Genes]
* AXW84_02570: AMP-dependent synthetase [K01897; EC 6.2.1.3]
* AXW84_03495: isocitrate dehydrogenase [K00031; EC 1.1.1.42]
* AXW84_09360: isocitrate dehydrogenase [K00031; EC 1.1.1.42]
* AXW84_10500: hydroxymethylglutaryl-CoA lyase [K01640; EC 4.1.3.4]
* katE (AXW84_09920): catalase HPII [K03781; EC 1.11.1.6]
* AXW84_20185: catalase [K03781; EC 1.11.1.6]
* AXW84_02965: superoxide dismutase [K04564; EC 1.15.1.1]

Name of this pathway: Peroxisome - Hymenobacter sp. PAMC 26628
KEGG pathway hyz04146
Class: Cellular Processes > Transport and catabolism
